A KEGG organism pathway
Organism: Streptomyces phaeolivaceus (Prokaryotes > Bacteria > Actinomycetota > Streptomyces)
Derived from the reference map by orthology, which does not show that the pathway is active here.

[Genes]
* F9278_14620: single-stranded DNA-binding protein [K03111]
* F9278_24490: single-stranded DNA-binding protein [K03111]
* recF (F9278_24330): DNA replication/repair protein RecF [K03629]
* recO (F9278_13645): DNA repair protein RecO [K03584]
* recR (F9278_26770): recombination protein RecR [K06187]
* recA (F9278_36450): recombinase RecA [K03553]
* polA (F9278_10225): DNA polymerase I [K02335; EC 2.7.7.7]
* ruvA (F9278_07060): Holliday junction branch migration protein RuvA [K03550]
* ruvB (F9278_07055): Holliday junction branch migration DNA helicase RuvB [K03551; EC 5.6.2.4]
* ruvC (F9278_07065): crossover junction endodeoxyribonuclease RuvC [K01159; EC 3.1.21.10]
* F9278_35265: DEAD/DEAH box helicase [K03655; EC 5.6.2.4]
* F9278_16260: ATP-dependent RecD-like DNA helicase [K03581; EC 3.1.11.5]
* F9278_28035: ATP-dependent RecD-like DNA helicase [K03581; EC 3.1.11.5]
* dnaE (F9278_10605): DNA polymerase III subunit alpha [K02337; EC 2.7.7.7]
* F9278_24340: DNA polymerase III subunit beta [K02338; EC 2.7.7.7]
* F9278_40525: MerR family transcriptional regulator [K02338; EC 2.7.7.7]
* F9278_22865: DNA polymerase III subunit gamma and tau [K02343; EC 2.7.7.7]
* holA (F9278_13970): DNA polymerase III subunit delta [K02340; EC 2.7.7.7]
* F9278_27335: DNA polymerase III subunit delta' [K02341; EC 2.7.7.7]
* F9278_07140: 3'-5' exonuclease [K02342; EC 2.7.7.7]
* F9278_09085: DEDDh family exonuclease [K02342; EC 2.7.7.7]
* F9278_15765: DNA polymerase III subunit epsilon [K02342; EC 2.7.7.7]
* F9278_38150: 3'-5' exonuclease [K02342; EC 2.7.7.7]
* F9278_06845: primosomal protein N' [K04066; EC 5.6.2.4]

The pathway described above: Homologous recombination - Streptomyces phaeolivaceus
KEGG pathway sphv03440
Class: Genetic Information Processing > Replication and repair

Homologous recombination (HR) is essential for the accurate repair of DNA double-strand breaks (DSBs), potentially lethal lesions. HR takes place in the late S-G2 phase of the cell cycle and involves the generation of a single-stranded region of DNA, followed by strand invasion, formation of a Holliday junction, DNA synthesis using the intact strand as a template, branch migration and resolution. It is investigated that RecA/Rad51 family proteins play a central role. The breast cancer susceptibility protein Brca2 and the RecQ helicase BLM (Bloom syndrome mutated) are tumor suppressors that maintain genome integrity, at least in part, through HR.
